Coenzyme A biosynthesis in Leptospira koniambonensis

Class: Cofactor biosynthesis. Proteins placed by automatic annotation (unreviewed entries).

Sub-pathway: CoA from (R)-pantothenate
Step 1 of 5: pantothenate kinase (EC 2.7.1.33). Genes: coaX (EHQ52_04835, A0A4R9J9D0)
  (R)-pantothenate + ATP = (R)-4'-phosphopantothenate + ADP + H(+) [RHEA:16373]
Step 4 of 5: pantetheine-phosphate adenylyltransferase (EC 2.7.7.3). Genes: coaD (EHQ52_08490, A0A4R9J715)
  (R)-4'-phosphopantetheine + ATP + H(+) = 3'-dephospho-CoA + diphosphate [RHEA:19801]
Step 5 of 5: dephospho-CoA kinase (EC 2.7.1.24). Genes: coaE (EHQ52_04150, A0A4R9J539)
  3'-dephospho-CoA + ATP = ADP + CoA + H(+) [RHEA:18245]
